EMBL GEMs Gordonia sihwensis NBRC 108236: Reactions with no subsystem
Organism: Gordonia sihwensis NBRC 108236
23 reactions and 17 genes.

1. Alcohol dehydrogenase (propanol) (ALCD3), EC 1.1.1.202
   Nicotinamide adenine dinucleotide + 1-Propanol ⇌ H+ + Nicotinamide adenine dinucleotide - reduced + Propanal  (cytosol)
   Genes: WP_006896390.1 or WP_006896393.1

2. 4 carboxymuconolactone decarboxylase (CMLDC), EC 4.1.1.44
   4-Carboxymuconolactone → CO2 + H+ + 5-Oxo-4,5-dihydrofuran-2-acetate  (cytosol)
   Genes: WP_039866654.1

3. 3 hydroxyacyl CoA dehydratase  3 hydroxydodecanoyl CoA (ECOAH5_2)
   (S)-3-Hydroxydodecanoyl-CoA ⇌ H2O + Trans Dodec 2 enoyl CoA  (cytosol)
   Genes: WP_006894620.1 or WP_006895882.1

4. NAD(P)H-flavin oxidoreductase (FLDO), EC 1.5.1.39
   Reduced FMN + Nicotinamide adenine dinucleotide phosphate → FMN + H+ + Nicotinamide adenine dinucleotide phosphate - reduced  (cytosol)
   Genes: WP_006895867.1

5. 3 hydroxyacyl CoA dehydrogenase  acetoacetyl CoA (HACD1_2)
   Acetoacetyl-CoA + H+ + Nicotinamide adenine dinucleotide - reduced ⇌ Nicotinamide adenine dinucleotide + S 3 Hydroxybutyryl CoA  (cytosol)
   Genes: WP_039866914.1

6. 3 hydroxyacyl CoA dehydratase  3 hydroxybutanoyl CoA (ECOAH1_2)
   S 3 Hydroxybutyryl CoA ⇌ Crotonoyl-CoA + H2O  (cytosol)
   Genes: WP_006894620.1 or WP_006895882.1

7. Acetohydroxy acid isomeroreductase (KARA1i), EC 1.1.1.86
   (S)-2-Acetolactate + H+ + Nicotinamide adenine dinucleotide phosphate - reduced → (R)-2,3-Dihydroxy-3-methylbutanoate + Nicotinamide adenine dinucleotide phosphate  (cytosol)
   Genes: WP_006895935.1

8. 3-ketoacyl-CoA thiolase (KAT2), EC 2.3.1.9
   3-Oxohexanoyl-CoA + Coenzyme A → Acetyl-CoA + Butanoyl-CoA  (cytosol)
   Genes: WP_006897040.1 or WP_006898059.1 or WP_039867527.1

9. 3-ketoacyl-CoA thiolase (KAT3), EC 2.3.1.9
   3-Oxooctanoyl-CoA + Coenzyme A → Acetyl-CoA + Hexanoyl-CoA (n-C6:0CoA)  (cytosol)
   Genes: WP_006897040.1 or WP_006898059.1 or WP_039867527.1

10. 3-ketoacyl-CoA thiolase (KAT4), EC 2.3.1.9
   3-Oxodecanoyl-CoA + Coenzyme A → Acetyl-CoA + Octanoyl-CoA (n-C8:0CoA)  (cytosol)
   Genes: WP_006897040.1 or WP_006898059.1 or WP_039867527.1

11. 3-ketoacyl-CoA thiolase (KAT5), EC 2.3.1.9
   3-Oxododecanoyl-CoA + Coenzyme A → Acetyl-CoA + Decanoyl-CoA (n-C10:0CoA)  (cytosol)
   Genes: WP_006897040.1 or WP_006898059.1 or WP_039867527.1

12. 3-ketoacyl-CoA thiolase (KAT6), EC 2.3.1.9
   3-Oxotetradecanoyl-CoA + Coenzyme A → Acetyl-CoA + Dodecanoyl-CoA (n-C12:0CoA)  (cytosol)
   Genes: WP_006897040.1 or WP_006898059.1 or WP_039867527.1

13. 3-ketoacyl-CoA thiolase (KAT7), EC 2.3.1.9
   3-Oxohexadecanoyl-CoA + Coenzyme A → Acetyl-CoA + Tetradecanoyl-CoA (n-C14:0CoA)  (cytosol)
   Genes: WP_006897040.1 or WP_006898059.1 or WP_039867527.1

14. Nicotinate phosphoribosyltransferase (NCTPPRT)
   Nicotinate D-ribonucleotide + Diphosphate ⇌ H+ + Nicotinate + 5-Phospho-alpha-D-ribose 1-diphosphate  (cytosol)

15. OP4ENH3, EC 4.2.1.80
   H2O + 2-Oxopent-4-enoate → 4-Hydroxy-2-oxopentanoate  (cytosol)
   Genes: WP_006895422.1

16. HOPNTAL3, EC 4.1.3.39
   4-Hydroxy-2-oxopentanoate → Acetaldehyde + Pyruvate  (cytosol)
   Genes: WP_006895434.1

17. Phosphoglycerate mutase (PGM_1), EC 5.4.2.12
   3-Phospho-D-glycerate ⇌ D-Glycerate 2-phosphate  (cytosol)
   Genes: WP_006895978.1

18. PPGKr, EC 3.1.3.9
   D-Glucose 6-phosphate + H2O → D-Glucose + Phosphate  (cytosol)
   Genes: WP_006896324.1

19. Phosphonate hydrogenase (periplasm) (PPTHpp)
   H2O + Phosphonate → H2 + Phosphate  (periplasm)
   Genes: WP_006896950.1

20. SCYSSL (SCYSSL_1)
   2 Reduced glutathione + S-Sulfo-L-cysteine ⇌ L-Cysteine + Oxidized glutathione + H+ + Sulfite  (cytosol)

21. O succinylhomoserine lyase  L cysteine (SHSL1_1)
   L-Cysteine + O-Succinyl-L-homoserine → H+ + Succinate + L Cystathionine  (cytosol)

22. Cystathionine g lyase (CYSTGL_1)
   H2O + L Cystathionine → 2-Oxobutanoate + L-Cysteine + Ammonium  (cytosol)
   Genes: WP_085950767.1

23. Biomass reaction (Growth)
   0.000215957 10-Formyltetrahydrofolate + 0.497466 L-Alanine + 0.000215957 S-Adenosyl-L-methionine + 0.286451 L-Arginine + 0.233442 L-Asparagine + 0.233442 L-Aspartate + 52.4155 ATP + 0.00504062 Calcium + 0.00504062 Chloride + 0.000557809 Coenzyme A + 9.68419e-05 Co2+ + 0.129292 CTP + 0.000686609 Cu2+ + 0.0886878 L-Cysteine + 0.0253397 DATP + 0.0261638 DCTP + 0.0261638 DGTP + 0.0253397 DTTP + 0.000215957 Flavin adenine dinucleotide oxidized + 0.00650293 Fe2+ + 0.00756142 Fe3+ + 0.254849 L-Glutamine + 0.254849 L-Glutamate + 0.59329 Glycine + 0.208303 GTP + 47.0666 H2O + 0.0917461 L-Histidine + 0.281354 L-Isoleucine + 0.189029 Potassium + 0.436303 L-Leucine + 0.332324 L-Lysine + 0.148832 L-Methionine + 0.00840103 Magnesium + 0.000215957 5,10-Methylenetetrahydrofolate + 0.000669178 Mn2+ + 9.68419e-05 Menaquinol 8 + 0.00177318 Nicotinamide adenine dinucleotide + 0.000432883 Nicotinamide adenine dinucleotide phosphate + 0.179414 L-Phenylalanine + 0.214074 L-Proline + 0.000215957 Pyridoxal 5'-phosphate + 0.000215957 Riboflavin + 0.208977 L-Serine + 0.004201 Sulfate + 0.000215957 5,6,7,8-Tetrahydrofolate + 0.000215957 Thiamine diphosphate + 0.245675 L-Threonine + 0.0550478 L-Tryptophan + 0.133541 L-Tyrosine + 0.0968419 Undecaprenyl-diphospho-N-acetylmuramoyl-(N-acetylglucosamine)-L-ala-D-glu-meso-2,6-diaminopimeloyl-D-ala-D-ala + 0.139553 UTP + 0.409798 L-Valine + 0.000330231 Zinc → 52.2462 ADP + 52.2462 H+ + 52.242 Phosphate + 0.749462 Diphosphate  (cytosol)